Organism: Vanilla planifolia
Source: MapMan bin assignment (PLAZA 5.0)

Genes assigned to this bin (1):
- HPP92_009985

MapMan bin: Amino acid metabolism > degradation > cysteine > sulfur dioxygenase
Identifier: 4.2.6.2
Parent bin: Amino acid metabolism > degradation > cysteine
